# Fam174b
Organism: Rattus norvegicus (translated from human by orthology)
Evidence: text mining, prediction, high-throughput screens or automatic expansion of pathway diagrams; not curated as such by hand
Identifier: A0A096MJT8

Text-mined or predicted regulation:
Transcription factors without a cited paper, each regulates transcription of Fam174b: A0A8I5ZMQ8, E2f4, Egr1, Epas1, Fos, Gata2, Gata3, Hnf4a, Mitf, Tp53, Zfp263 [PAZAR, DoRothEA confidence D]; A0A8I6APA0, A6KC47, Ascl1, Creb1, Elk1, Esr2, Esrra, Etv1, Foxm1, Klf5, Mbd3, Mef2c, Mnt, Ncoa2, Nfyb, Pgr, Pou2f1, Rela, Sox9, Tfap2a [ReMap, DoRothEA confidence D]; Esr1, Prdm14, Tfap2c [PAZAR, ReMap, DoRothEA confidence B]; Foxa1 [ARACNe-GTEx, PAZAR, DoRothEA confidence D]